A KEGG organism pathway
Organism: Oxyura jamaicensis (ruddy duck) (Eukaryotes > Animals > Birds > Anseriformes)
The steps and any description are KEGG's general ones. This genome's genes are matched to them by orthology.
Only part of this genome's gene assignments is listed here.

Reactions
* Succinate + Quinone => Fumarate + Hydroquinone. Quinone + Succinate <=> Hydroquinone + Fumarate (R02164, EC 1.3.5.1). Catalysed by succinate dehydrogenase (ubiquinone) cytochrome b560 subunit: SDHC (118159952).
* Ubiquinone + NADH + H+ => Ubiquinol + NAD+. Ubiquinone + NADH + H+ + 4 H+ <=> Ubiquinol + NAD+ + 4 H+ (R11945, EC 7.1.1.2). Catalysed by NADH dehydrogenase (ubiquinone) Fe-S protein 1: NDUFS1 (118169987); NADH dehydrogenase (ubiquinone) Fe-S protein 2: NDUFS2 (118159937); NADH dehydrogenase (ubiquinone) Fe-S protein 3: NDUFS3 (118167405); NADH dehydrogenase (ubiquinone) Fe-S protein 8: NDUFS8 (118157308); NADH dehydrogenase (ubiquinone) flavoprotein 1: NDUFV1 (118157311); NADH dehydrogenase (ubiquinone) flavoprotein 2: NDUFV2 (118163214).

Other genes on the map
* 118173362: ubiquinol-cytochrome c reductase core subunit 1 [K00414]
* 118174570: ubiquinol-cytochrome c reductase core subunit 2 [K00415]
* 118173624: ubiquinol-cytochrome c reductase subunit 8 [K00418]
* 118174851: ubiquinol-cytochrome c reductase subunit 9 [K00419]
* ATP4A (118159813): H+/K+-exchanging ATPase subunit alpha [K01542; EC 7.2.2.19]
* ATP4B (118161836): H+/K+-exchanging ATPase subunit beta [K01543; EC 7.2.2.19]
* ATP12A (118178086): non-gastric H+/K+-exchanging ATPase [K01544; EC 7.2.2.19]
* ATP5MC3 (118169615): F-type H+-transporting ATPase subunit c [K02128]
* ATP5MC1 (118178868): F-type H+-transporting ATPase subunit c [K02128]
* ATP5ME (118156610): F-type H+-transporting ATPase subunit e [K02129]
* ATP5MF (118174150): F-type H+-transporting ATPase subunit f [K02130]
* ATP5F1A (118156178): F-type H+-transporting ATPase subunit alpha [K02132]
* 118158894: F-type H+-transporting ATPase subunit alpha [K02132]
* ATP5F1D (118179241): F-type H+-transporting ATPase subunit delta [K02134]
* ATP5F1E (118176623): F-type H+-transporting ATPase subunit epsilon [K02135]
* ATP5F1C (118175709): F-type H+-transporting ATPase subunit gamma [K02136]
* ATP5PO (118160736): F-type H+-transporting ATPase subunit O [K02137]
* ATP5PD (118175912): F-type H+-transporting ATPase subunit d [K02138]
* ATP5MG (118159083): F-type H+-transporting ATPase subunit g [K02140]
* ATP6V1H (118162193): V-type H+-transporting ATPase subunit H [K02144]
* ATP6V1A (118160107): V-type H+-transporting ATPase subunit A [K02145; EC 7.1.2.2]
* ATP6V0D2 (118162394): V-type H+-transporting ATPase subunit d [K02146]
* ATP6V0D1 (118172634): V-type H+-transporting ATPase subunit d [K02146]
* ATP6V1B1 (118166720): V-type H+-transporting ATPase subunit B [K02147]
* ATP6V1B2 (118177415): V-type H+-transporting ATPase subunit B [K02147]
* ATP6V1C1 (118162365): V-type H+-transporting ATPase subunit C [K02148]
* ATP6V1C2 (118164357): V-type H+-transporting ATPase subunit C [K02148]
* ATP6V1D (118167765): V-type H+-transporting ATPase subunit D [K02149]
* ATP6V1E1 (118178095): V-type H+-transporting ATPase subunit E [K02150]
* ATP6V1G3 (118170903): V-type H+-transporting ATPase subunit G [K02152]
* ATP6V1G1 (118175469): V-type H+-transporting ATPase subunit G [K02152]
* 118157468: V-type H+-transporting ATPase subunit e [K02153]
* ATP6V0E1 (118173639): V-type H+-transporting ATPase subunit e [K02153]
* 118157330: V-type H+-transporting ATPase subunit a [K02154]
* ATP6V0A4 (118159837): V-type H+-transporting ATPase subunit a [K02154]
* 118167334: V-type H+-transporting ATPase subunit a [K02154]
* ATP6V0A2 (118174774): V-type H+-transporting ATPase subunit a [K02154]
* ATP6V0A1 (118178716): V-type H+-transporting ATPase subunit a [K02154]
* ATP6V0C (118174130): V-type H+-transporting ATPase 16kDa proteolipid subunit [K02155]
* 118175944: heme o synthase [K02257; EC 2.5.1.141]
* 118176038: cytochrome c oxidase assembly protein subunit 11 [K02258]
* 118160229: cytochrome c oxidase assembly protein subunit 17 [K02260]
* 118172749: cytochrome c oxidase subunit 4 [K02263]
* 118172292: cytochrome c oxidase subunit 5a [K02264]
* 118174745: cytochrome c oxidase subunit 6a [K02266]
* 118162835: cytochrome c oxidase subunit 6c [K02268]
* COX7A2L (118164514): cytochrome c oxidase subunit 7A-related protein, mitochondrial isoform X1 [K02270]
* 118167065: cytochrome c oxidase subunit 7b [K02271]
* 118156530: cytochrome c oxidase subunit 7c [K02272]
* ATP6V0B (118171081): V-type H+-transporting ATPase 21kDa proteolipid subunit [K03661]
* NDUFS4 (118156074): NADH dehydrogenase (ubiquinone) Fe-S protein 4 [K03937]
* NDUFS5 (118177789): NADH dehydrogenase (ubiquinone) Fe-S protein 5 [K03938]
* NDUFS6 (118162386): NADH dehydrogenase (ubiquinone) Fe-S protein 6 [K03939]
* NDUFV3 (118160853): NADH dehydrogenase (ubiquinone) flavoprotein 3 [K03944]
* NDUFA2 (118173724): NADH dehydrogenase (ubiquinone) 1 alpha subcomplex subunit 2 [K03946]
* NDUFA5 (118167496): NADH dehydrogenase (ubiquinone) 1 alpha subcomplex subunit 5 [K03949]
* NDUFA8 (118175265): NADH dehydrogenase (ubiquinone) 1 alpha subcomplex subunit 8 [K03952]
* NDUFA9 (118157798): NADH dehydrogenase (ubiquinone) 1 alpha subcomplex subunit 9 [K03953]
* NDUFA10 (118169804): NADH dehydrogenase (ubiquinone) 1 alpha subcomplex subunit 10 [K03954]
* NDUFAB1 (118157918): NADH dehydrogenase (ubiquinone) 1 alpha/beta subcomplex 1, acyl-carrier protein [K03955]
* NDUFB2 (118176074): NADH dehydrogenase (ubiquinone) 1 beta subcomplex subunit 2 [K03958]
* NDUFB3 (118170102): NADH dehydrogenase (ubiquinone) 1 beta subcomplex subunit 3 [K03959]
* NDUFB5 (118171673): NADH dehydrogenase (ubiquinone) 1 beta subcomplex subunit 5 [K03961]
* NDUFB8 (118169060): NADH dehydrogenase (ubiquinone) 1 beta subcomplex subunit 8 [K03964]
* NDUFB9 (118162013): NADH dehydrogenase (ubiquinone) 1 beta subcomplex subunit 9 [K03965]
* NDUFB10 (118174290): NADH dehydrogenase (ubiquinone) 1 beta subcomplex subunit 10 [K03966]
* 118169798: cytochrome c, somatic-like [K08738]
* NDUFA12 (118178609): NADH dehydrogenase (ubiquinone) 1 alpha subcomplex subunit 12 [K11352]

This pathway is Oxidative phosphorylation - Oxyura jamaicensis (ruddy duck).
KEGG pathway oja00190
Class: Metabolism > Energy metabolism

Modules complete in this genome
* NADH dehydrogenase (ubiquinone) Fe-S protein/flavoprotein complex, mitochondria (M00143)
